# Pinene, camphor and geraniol degradation - Chloracidobacterium thermophilum
KEGG pathway ctm00907
Organism: Chloracidobacterium thermophilum (Prokaryotes > Bacteria > Acidobacteriota > Chloracidobacterium)
Derived from the reference map by orthology, which does not show that the pathway is active here.
Class: Metabolism > Metabolism of terpenoids and polyketides

## Reactions
* 7-Methyl-3-oxo-6-octenoyl-CoA => 5-Methylhex-4-enoyl-CoA. 7-Methyl-3-oxo-6-octenoyl-CoA + CoA <=> 5-Methylhex-4-enoyl-CoA + Acetyl-CoA (R08091, EC 2.3.1.16). Catalysed by acetyl-CoA acyltransferase: Cabther_A1476.
* (2E)-5-Methylhexa-2,4-dienoyl-CoA => 3-Hydroxy-5-methylhex-4-enoyl-CoA. (2E)-5-Methylhexa-2,4-dienoyl-CoA + H2O <=> 3-Hydroxy-5-methylhex-4-enoyl-CoA (R08093, EC 4.2.1.17). Catalysed by 3-hydroxyacyl-CoA dehydrogenase / enoyl-CoA hydratase / 3-hydroxybutyryl-CoA epimerase: Cabther_B0570.
* 3-Hydroxy-5-methylhex-4-enoyl-CoA => 5-Methyl-3-oxo-4-hexenoyl-CoA. 3-Hydroxy-5-methylhex-4-enoyl-CoA + NAD+ <=> 5-Methyl-3-oxo-4-hexenoyl-CoA + NADH + H+ (R08094, EC 1.1.1.35). Catalysed by 3-hydroxyacyl-CoA dehydrogenase / enoyl-CoA hydratase / 3-hydroxybutyryl-CoA epimerase: Cabther_B0570.
* 5-Methyl-3-oxo-4-hexenoyl-CoA => 3-Methylcrotonyl-CoA. 5-Methyl-3-oxo-4-hexenoyl-CoA + CoA <=> 3-Methylcrotonyl-CoA + Acetyl-CoA (R08095, EC 2.3.1.16). Catalysed by acetyl-CoA acyltransferase: Cabther_A1476.
* cis-2-Methyl-5-isopropylhexa-2,5-dienoyl-CoA => 3-Hydroxy-2,6-dimethyl-5-methylene-heptanoyl-CoA. cis-2-Methyl-5-isopropylhexa-2,5-dienoyl-CoA + H2O <=> 3-Hydroxy-2,6-dimethyl-5-methylene-heptanoyl-CoA (R06411, EC 4.2.1.17). Catalysed by 3-hydroxyacyl-CoA dehydrogenase / enoyl-CoA hydratase / 3-hydroxybutyryl-CoA epimerase: Cabther_B0570.
* trans-2-Methyl-5-isopropylhexa-2,5-dienoyl-CoA => 3-Hydroxy-2,6-dimethyl-5-methylene-heptanoyl-CoA. trans-2-Methyl-5-isopropylhexa-2,5-dienoyl-CoA + H2O <=> 3-Hydroxy-2,6-dimethyl-5-methylene-heptanoyl-CoA (R06412, EC 4.2.1.17). Catalysed by 3-hydroxyacyl-CoA dehydrogenase / enoyl-CoA hydratase / 3-hydroxybutyryl-CoA epimerase: Cabther_B0570.
* Links (R)-(+)-Citronellal and Citronellate. (R)-(+)-Citronellal + NAD+ + H2O <=> Citronellate + NADH + H+ (R08087, EC 1.2.1.-). Catalysed by citronellol/citronellal dehydrogenase: Cabther_A2042.
* Citronellyl-CoA => Geranoyl-CoA. Citronellyl-CoA + Acceptor <=> Geranoyl-CoA + Reduced acceptor (R08089, EC 1.3.99.-). Catalysed by citronellyl-CoA dehydrogenase: Cabther_A1889.
* Links (S)-(-)-Citronellal and Citronellate. (S)-(-)-Citronellal + NAD+ + H2O <=> Citronellate + NADH + H+ (R08096, EC 1.2.1.-). Catalysed by citronellol/citronellal dehydrogenase: Cabther_A2042.
* Links beta-Citronellol and (R)-(+)-Citronellal. beta-Citronellol + NAD+ <=> (R)-(+)-Citronellal + NADH + H+ (R10125, EC 1.1.1.-). Catalysed by citronellol/citronellal dehydrogenase: Cabther_A2042.
* Links (-)-Citronellol and (S)-(-)-Citronellal. (-)-Citronellol + NAD+ <=> (S)-(-)-Citronellal + NADH + H+ (R10126, EC 1.1.1.-). Catalysed by citronellol/citronellal dehydrogenase: Cabther_A2042.
